# Snrnp35
Organism: Mus musculus (translated from human by orthology)
Evidence: text mining, prediction, high-throughput screens or automatic expansion of pathway diagrams; not curated as such by hand
Identifier: Q9D384
Protein name: U11/U12 small nuclear ribonucleoprotein 35 kDa protein

Text-mined or predicted regulation:
- Transcription factors without a cited paper, each regulates transcription of Snrnp35: Cebpa, Ctcf, Ets1, Foxa1, Hnf4a, Stat1, Tfap2c, Znf263 [PAZAR, DoRothEA confidence D]